MapMan bin: Vesicle trafficking > exocytic trafficking > exocytosis regulation > Exocyst-associated SCD complex
Species: Aegilops tauschii
Database: MapMan bin assignment (PLAZA 5.0)
Identifier: 22.5.2.1
Parent bin: Vesicle trafficking > exocytic trafficking > exocytosis regulation
Child terms with annotated genes: Vesicle trafficking > exocytic trafficking > exocytosis regulation > Exocyst-associated SCD complex > component SCD1 (1); Vesicle trafficking > exocytic trafficking > exocytosis regulation > Exocyst-associated SCD complex > component SCD2 (2)

Vesicle trafficking > exocytic trafficking > exocytosis regulation > Exocyst-associated SCD complex > component SCD1 (1):
- AET3Gv20513400

Vesicle trafficking > exocytic trafficking > exocytosis regulation > Exocyst-associated SCD complex > component SCD2 (2):
- AET3Gv20979800
- AET4Gv20258700
